Pentose phosphate pathway in Raoultella ornithinolytica B6

Genome GCF_000367425.1 (Gammaproteobacteria); 8 of 8 orthologous groups present.

- Zwf, Glucose-6-phosphate dehydrogenase (COG0364; EC 1.1.1.49): RORB6_RS02980 (WP_004863999.1, 491 aa)
- Pgl, 6-phosphogluconolactonase (COG0363; EC 3.1.1.31): RORB6_RS11570 (WP_004859594.1, 266 aa)
- Gnd, 6-phosphogluconate dehydrogenase (COG0362; EC 1.1.1.44): RORB6_RS02125 (WP_015583919.1, 468 aa)
- Rpe, Ribulose-5-phosphate 3-epimerase (COG0036; EC 5.1.3.1): RORB6_RS17065 (WP_004856557.1, 231 aa), RORB6_RS20775 (WP_004868444.1, 225 aa)
- RpiA, Ribose 5-phosphate isomerase A (COG0120; EC 5.3.1.6): RORB6_RS22910 (WP_004867416.1, 219 aa)
- RpiB, Ribose 5-phosphate isomerase B (COG0698; EC 5.3.1.6): RORB6_RS02790 (WP_004864120.1, 212 aa), RORB6_RS09000 (WP_004860583.1, 152 aa), RORB6_RS17040 (WP_004856568.1, 149 aa)
- TktA, Transketolase (COG0021; EC 2.2.1.1): RORB6_RS00580 (WP_004866125.1, 664 aa), RORB6_RS08990 (WP_015584635.1, 667 aa), RORB6_RS22870 (WP_004867436.1, 663 aa)
- TalB, Transaldolase (COG0176; EC 2.2.1.2): RORB6_RS08995 (WP_004860586.1, 316 aa), RORB6_RS15170 (WP_004857701.1, 317 aa), RORB6_RS18220 (WP_004869426.1, 220 aa)
